A KEGG organism pathway
Organism: Adelges cooleyi (spruce gall adelgid) (Eukaryotes > Animals > Insects > other Insecta)
Derived from the reference map by orthology, which does not show that the pathway is active here.

Genes
- 126840433: ATPase ASNA1 homolog [K01551; EC 7.3.2.7, 7.3.-.-]
- 126840473: ATPase ASNA1 homolog [K01551; EC 7.3.2.7, 7.3.-.-]
- Srp19 (126834877): signal recognition particle subunit SRP19 [K03105]
- Srp54k (126835876): signal recognition particle 54 kDa protein [K03106; EC 3.6.5.4]
- Srp68 (126840366): signal recognition particle subunit SRP68 [K03107]
- Srp72 (126833508): signal recognition particle subunit SRP72 [K03108]
- Srp9 (126847954): signal recognition particle subunit SRP9 [K03109]
- 126841093: protein transport protein Sec61 subunit gamma [K07342]
- Sec61beta (126844537): protein transport protein Sec61 subunit beta [K09481]
- Hsc70-3 (126847093): endoplasmic reticulum chaperone BiP [K09490; EC 5.6.1.10]
- Sec63 (126834687): translocation protein SEC63 [K09540]
- 126838443: mitochondrial inner membrane protease subunit 1 [K09647; EC 3.4.21.-]
- Sec61alpha (126840359): protein transport protein Sec61 subunit alpha [K10956]
- Trp1 (126833315): translocation protein SEC62 [K12275]
- Spase12 (126839891): signal peptidase complex subunit 1 [K12946; EC 3.4.-.-]
- Spase25 (126840501): signal peptidase complex subunit 2 [K12947; EC 3.4.-.-]
- Spase22-23 (126841412): signal peptidase complex subunit 3 [K12948; EC 3.4.-.-]
- twr (126834500): signal peptidase complex catalytic subunit SEC11A [K13280; EC 3.4.21.89]
- SrpRalpha (126846706): signal recognition particle receptor subunit alpha [K13431]
- 126836614: small glutamine-rich tetratricopeptide repeat-containing protein beta-like [K16365]
- 126832809: guided entry of tail-anchored proteins factor 1-like [K22384]
- 126836273: Golgi to ER traffic protein 4 homolog [K23387]
- 126842803: ubiquitin-like protein 4A [K23388]
- 126840294: transmembrane protein 208 [K27164]

The pathway described above: Protein export - Adelges cooleyi (spruce gall adelgid)
KEGG pathway acoo03060
Class: Genetic Information Processing > Folding, sorting and degradation
